Organism: Paenibacillus sambharensis. Proteins placed by automatic annotation (unreviewed entries).

Member: purine-nucleoside phosphorylase (EC 2.4.2.1). Genes: DNH61_22850 (A0A2W1L285)
  a purine 2'-deoxy-D-ribonucleoside + phosphate = a purine nucleobase + 2-deoxy-alpha-D-ribose 1-phosphate [RHEA:36431]

Pathway: purine nucleoside salvage (purine metabolism) in Paenibacillus sambharensis.
